Cln8
Organism: Rattus norvegicus (translated from human by orthology)
Identifier: Q6AYM9
Protein name: Protein CLN8

Regulation collected from pathway and interaction resources:
E2f4 regulates transcription of Cln8 [HTRIdb; PMID 17531812]
Foxp3 regulates transcription of Cln8 [HTRIdb; PMID 20554955]